Gene list: KEGG_GINS_COMPLEX_SUBUNIT_1
Species: Populus trichocarpa
Database: PlantGSEA
Description: GINS complex subunit 1

Genes (1):
- Potri.006G142300
